# Cornified envelope formation - Eucyclogobius newberryi (tidewater goby)
KEGG pathway eny04382
Organism: Eucyclogobius newberryi (tidewater goby) (Eukaryotes > Animals > Fishes > other Teleostei)
Derived from the reference map by orthology, which does not show that the pathway is active here.
Class: Organismal Systems > Development and regeneration

Interactions and regulation (reference wiring, genes placed by orthology)
Key: -> activation, -| inhibition, => induced expression, =| repressed expression, --- binding, -+- dissociation, ..> indirect effect, -/- lost interaction, ... state change.
Ultra-long-chain omega-hydroxy fatty acid --- krt8 group (krt8, 140359027 [KRT2], 140359031 [KRT2], 140359035 [KRT2], 140363152 [KRT2], 140363257 [KRT2], 140365374 [KRT2], 140365596 [KRT2])

Genes
sptlc3 (140351362): serine palmitoyltransferase [K00654; EC 2.3.1.50]
sptlc2b (140359698): serine palmitoyltransferase [K00654; EC 2.3.1.50]
sptlc1 (140367631): serine palmitoyltransferase [K00654; EC 2.3.1.50]
140370414: serine palmitoyltransferase [K00654; EC 2.3.1.50]
ugcg (140367064): (RefSeq) ceramide glucosyltransferase [K00720; EC 2.4.1.80]
gba1 (140373673): glucosylceramidase [K01201; EC 3.2.1.45]
furinb (140348718): furin [K01349; EC 3.4.21.75]
furina (140381633): furin [K01349; EC 3.4.21.75]
140370668: calpain-1 catalytic subunit-like [K01367; EC 3.4.22.52]
padi2 (140365666): protein-arginine deiminase [K01481; EC 3.5.3.15]
hal (140349052): histidine ammonia-lyase [K01745; EC 4.3.1.3]
ppp2r1bb (140377699): serine/threonine-protein phosphatase 2A regulatory subunit A [K03456]
140351017: serine/threonine-protein phosphatase 2A regulatory subunit B [K04354]
140354611: serine/threonine-protein phosphatase 2A regulatory subunit B [K04354]
ppp2r2ba (140354634): serine/threonine-protein phosphatase 2A regulatory subunit B [K04354]
ppp2r2ab (140367216): serine/threonine-protein phosphatase 2A regulatory subunit B [K04354]
ppp2r2ca (140376994): serine/threonine-protein phosphatase 2A regulatory subunit B [K04354]
140354063: serine/threonine-protein phosphatase 2A catalytic subunit beta isoform-like [K04382; EC 3.1.3.16]
ppp2cab (140360700): serine/threonine-protein phosphatase 2A catalytic subunit alpha isoform [K04382; EC 3.1.3.16]
kdsr (140356526): 3-dehydrosphinganine reductase [K04708; EC 1.1.1.102]
140345162: protein-glutamine gamma-glutamyltransferase E-like [K05622; EC 2.3.2.13]
abca12 (140359850): ATP-binding cassette, subfamily A (ABC1), member 12 [K05646]
tjp1b (140348561): (RefSeq) tight junction protein 1 isoform X1 [K05701]
tjp1a (140380859): (RefSeq) tight junction protein 1 isoform X1 [K05701]
cldn5a (140346839): (RefSeq) claudin 5a [K06087]
cldn26 (140347188): (RefSeq) putative claudin-24 [K06087]
140352303: claudin-19-like [K06087]
cldn34a (140353355): (RefSeq) claudin-34 [K06087]
140353356: putative claudin-24 [K06087]
140353643: claudin-7 [K06087]
140353911: claudin-18-like [K06087]
cldn18 (140355775): (RefSeq) claudin-18 [K06087]
cldn15la (140355791): (RefSeq) claudin 15-like a [K06087]
cldn1 (140356648): (RefSeq) claudin-1 [K06087]
cldnk (140358383): (RefSeq) claudin k [K06087]
cldni (140358758): (RefSeq) claudin i [K06087]
cldn10l2 (140359598): (RefSeq) claudin 10-like 2 [K06087]
140359599: claudin-10-like [K06087]
140359600: claudin-10-like [K06087]
140359887: claudin-14-like [K06087]
140360356: claudin-15-like isoform X1 [K06087]
140360576: claudin-4-like [K06087]
140360577: claudin-4-like [K06087]
140360578: claudin-4-like [K06087]
140360579: claudin-4-like [K06087]
140360580: claudin-4-like isoform X1 [K06087]
140360581: claudin-4-like [K06087]
140360582: claudin-like protein ZF-A89 [K06087]
cldn2 (140360717): (RefSeq) claudin-2 [K06087]
cldn7b (140360984): (RefSeq) claudin-7-B [K06087]
cldn35 (140362204): (RefSeq) claudin-4 [K06087]
140364343: claudin-20-like [K06087]
140364477: putative claudin-24 [K06087]
cldn10d (140364624): (RefSeq) claudin-10 [K06087]
cldn10a (140364625): (RefSeq) claudin-10a [K06087]
140364731: claudin-34-like [K06087]
140364916: claudin-11-like [K06087]
cldn19 (140365531): (RefSeq) claudin-19 isoform X1 [K06087]
140366006: claudin-4-like [K06087]
cldne (140366014): (RefSeq) claudin e [K06087]
cldnf (140366020): (RefSeq) claudin f [K06087]
140366031: claudin-4-like [K06087]
140366038: claudin-4-like isoform X1 [K06087]
140366058: claudin-3-like [K06087]
140366074: claudin-3-like [K06087]
140367396: claudin-23-like [K06087]
cldn5b (140367657): (RefSeq) claudin-5b [K06087]
140368277: claudin-23-like [K06087]
140370218: claudin-20-like [K06087]
140370409: claudin-4-like [K06087]
cldn11a (140370483): (RefSeq) claudin-11a [K06087]
cldn23l (140370573): (RefSeq) claudin-23 [K06087]
cldn15a (140371594): (RefSeq) claudin-15a [K06087]
cldn7a (140371893): (RefSeq) claudin-7-A [K06087]
140373658: claudin-8-like [K06087]
140373698: claudin-8-like [K06087]
cldn12 (140374451): (RefSeq) claudin-12 [K06087]
140376969: claudin-6-like [K06087]
140377938: claudin-4-like [K06087]
cldn10e (140378218): (RefSeq) claudin-10 [K06087]
140380578: claudin-4-like [K06087]
140353934: occludin [K06088]
col4a2 (140359619): collagen type IV alpha [K06237]
col4a1 (140359620): collagen type IV alpha [K06237]
140369439: collagen type IV alpha [K06237]
col4a6 (140371384): collagen type IV alpha [K06237]
col4a5 (140372083): collagen type IV alpha [K06237]
col4a3 (140375982): collagen type IV alpha [K06237]
140356528: laminin, alpha 3/5 [K06240]
lama5 (140362552): laminin, alpha 3/5 [K06240]
lamb3 (140365271): laminin, beta 3 [K06244]
lamc2 (140356734): laminin, gamma 2 [K06246]
itgb4 (140368710): integrin beta 4 [K06525]
col17a1b (140351625): collagen type XVII alpha [K07603]
140378268: collagen type XVII alpha [K07603]
krt1-c5 (140347282): (RefSeq) keratin, type 1, gene c5 [K07604]
140358148: keratin, type I cytoskeletal 13-like isoform X1 [K07604]
140358156: keratin, type I cytoskeletal 13-like [K07604]
140358157: keratin, type I cytoskeletal 13-like isoform X1 [K07604]
140358159: keratin, type I cytoskeletal 13-like [K07604]
140358160: keratin, type I cytoskeletal 50 kDa-like [K07604]
140359036: keratin, type I cytoskeletal 18-like isoform X1 [K07604]
140362595: keratin, type I cytoskeletal 13-like [K07604]
140362737: keratin, type I cytoskeletal 18-like isoform X1 [K07604]
140363149: keratin, type I cytoskeletal 18-like isoform X1 [K07604]
140363150: keratin, type I cytoskeletal 18-like [K07604]
140368358: keratin, type I cytoskeletal 18 [K07604]
140377119: keratin, type I cytoskeletal 13-like [K07604]
140377122: keratin, type I cytoskeletal 13-like [K07604]
krt94 (140377124): (RefSeq) keratin 94 [K07604]
140377126: keratin, type I cytoskeletal 50 kDa-like [K07604]
140377636: keratin, type I cytoskeletal 19-like [K07604]
140359027: keratin, type II cytoskeletal 8-like [K07605]
140359031: keratin, type II cytoskeletal 8-like [K07605]
140359035: intermediate filament protein ON3-like [K07605]
krt8 (140363151): (RefSeq) keratin, type II cytoskeletal 8 [K07605]
140363152: keratin, type II cytoskeletal cochleal-like [K07605]
140363257: keratin, type II cytoskeletal 8 [K07605]
140365374: intermediate filament protein ON3-like isoform X1 [K07605]
140365596: intermediate filament protein ON3-like [K07605]
140363112: suppressor of tumorigenicity protein 14 [K08670; EC 3.4.21.109]
st14a (140366373): suppressor of tumorigenicity protein 14 [K08670; EC 3.4.21.109]
st14 (140373809): suppressor of tumorigenicity protein 14 [K08670; EC 3.4.21.109]
slc27a1a (140358360): solute carrier family 27 (fatty acid transporter), member 1/4 [K08745; EC 6.2.1.-]
slc27a4 (140368335): solute carrier family 27 (fatty acid transporter), member 1/4 [K08745; EC 6.2.1.-]
140377047: solute carrier family 27 (fatty acid transporter), member 1/4 [K08745; EC 6.2.1.-]
jupa (140377116): junction plakoglobin [K10056]
elovl1b (140353717): elongation of very long chain fatty acids protein 1 [K10247; EC 2.3.1.199]
elovl1a (140356503): elongation of very long chain fatty acids protein 1 [K10247; EC 2.3.1.199]
elovl8b (140354291): elongation of very long chain fatty acids protein 4 [K10249; EC 2.3.1.199]
elovl8a (140356192): elongation of very long chain fatty acids protein 4 [K10249; EC 2.3.1.199]
140356231: elongation of very long chain fatty acids protein 4 [K10249; EC 2.3.1.199]
elovl4a (140373761): elongation of very long chain fatty acids protein 4 [K10249; EC 2.3.1.199]
dspa (140356555): (RefSeq) desmoplakin-A [K10381]
dst (140351495): (RefSeq) dystonin [K10382]
140357887: envoplakin-like [K10383]
evpla (140377014): (RefSeq) envoplakin a [K10383]
ppl (140357833): (RefSeq) periplakin [K10386]
pkp1a (140363350): (RefSeq) plakophilin-1 [K10387]
pkp1b (140365608): (RefSeq) plakophilin-1 [K10387]
pleca (140362056): (RefSeq) plectin a isoform X1 [K10388]
140374115: plectin-like [K10388]
ppp2r3b (140359748): serine/threonine-protein phosphatase 2A regulatory subunit B'' [K11583]
ppp2r3a (140370407): serine/threonine-protein phosphatase 2A regulatory subunit B'' [K11583]
ppp2r3c (140370522): serine/threonine-protein phosphatase 2A regulatory subunit B'' [K11583]
ppp2r5d (140351042): serine/threonine-protein phosphatase 2A regulatory subunit B' [K11584]
ppp2r5cb (140354692): serine/threonine-protein phosphatase 2A regulatory subunit B' [K11584]
ppp2r5a (140367820): serine/threonine-protein phosphatase 2A regulatory subunit B' [K11584]
ppp2r5b (140367908): serine/threonine-protein phosphatase 2A regulatory subunit B' [K11584]
140370089: serine/threonine-protein phosphatase 2A regulatory subunit B' [K11584]
140370314: serine/threonine-protein phosphatase 2A regulatory subunit B' [K11584]
pkp2 (140368066): plakophilin 2 [K12642]
abhd5b (140361816): abhydrolase domain-containing protein 5 [K13699; EC 2.3.1.51]
abhd5a (140373552): abhydrolase domain-containing protein 5 [K13699; EC 2.3.1.51]
col7a1 (140366048): collagen type VII alpha [K16628]
gba2 (140371897): non-lysosomal glucosylceramidase [K17108; EC 3.2.1.45]
140362016: protein S100-A10 [K17274]
s100a11 (140361452): protein S100-A11/13 [K23765]
140374280: protein S100-A11/13 [K23765]
s100u (140362012): protein S100-A16 [K23768]
140374308: protein S100-A16 [K23768]
cers3a (140380951): very-long-chain ceramide synthase / ultra-long-chain ceramide synthase [K24622; EC 2.3.1.297, 2.3.1.298]
kazna (140362618): kazrin [K28344]
140348888: plakophilin 3 [K28841]
pkp3b (140380895): plakophilin 3 [K28841]
